MapMan bin: Cell cycle organisation > organellar DNA replication > genome stability maintenance > RecA-activity effector (RadA)
Species: Quercus lobata
Database: MapMan bin assignment (PLAZA 5.0)
Identifier: 13.5.8.4
Parent bin: Cell cycle organisation > organellar DNA replication > genome stability maintenance

Genes assigned to this bin (1):
- LOC115989473 (DNA repair protein RadA-like protein)
